A KEGG organism pathway
Organism: Thiolapillus brandeum (Prokaryotes > Bacteria > other Gammaproteobacteria > Thiolapillus)
Derived from the reference map by orthology, which does not show that the pathway is active here.

[Reactions]
* (2E)-5-Methylhexa-2,4-dienoyl-CoA => 3-Hydroxy-5-methylhex-4-enoyl-CoA. (2E)-5-Methylhexa-2,4-dienoyl-CoA + H2O <=> 3-Hydroxy-5-methylhex-4-enoyl-CoA (R08093, EC 4.2.1.17). Catalysed by 3-hydroxyacyl-CoA dehydrogenase / enoyl-CoA hydratase / 3-hydroxybutyryl-CoA epimerase: TBH_C1748.
* 3-Hydroxy-5-methylhex-4-enoyl-CoA => 5-Methyl-3-oxo-4-hexenoyl-CoA. 3-Hydroxy-5-methylhex-4-enoyl-CoA + NAD+ <=> 5-Methyl-3-oxo-4-hexenoyl-CoA + NADH + H+ (R08094, EC 1.1.1.35). Catalysed by 3-hydroxyacyl-CoA dehydrogenase / enoyl-CoA hydratase / 3-hydroxybutyryl-CoA epimerase: TBH_C1748.
* cis-2-Methyl-5-isopropylhexa-2,5-dienoyl-CoA => 3-Hydroxy-2,6-dimethyl-5-methylene-heptanoyl-CoA. cis-2-Methyl-5-isopropylhexa-2,5-dienoyl-CoA + H2O <=> 3-Hydroxy-2,6-dimethyl-5-methylene-heptanoyl-CoA (R06411, EC 4.2.1.17). Catalysed by 3-hydroxyacyl-CoA dehydrogenase / enoyl-CoA hydratase / 3-hydroxybutyryl-CoA epimerase: TBH_C1748.
* trans-2-Methyl-5-isopropylhexa-2,5-dienoyl-CoA => 3-Hydroxy-2,6-dimethyl-5-methylene-heptanoyl-CoA. trans-2-Methyl-5-isopropylhexa-2,5-dienoyl-CoA + H2O <=> 3-Hydroxy-2,6-dimethyl-5-methylene-heptanoyl-CoA (R06412, EC 4.2.1.17). Catalysed by 3-hydroxyacyl-CoA dehydrogenase / enoyl-CoA hydratase / 3-hydroxybutyryl-CoA epimerase: TBH_C1748.

This pathway is Pinene, camphor and geraniol degradation - Thiolapillus brandeum.
KEGG pathway tbn00907
Class: Metabolism > Metabolism of terpenoids and polyketides
